Phenylalanine, tyrosine and tryptophan biosynthesis - Campylobacter lari RM2100
KEGG pathway cla00400
Organism: Campylobacter lari RM2100 (Prokaryotes > Bacteria > Campylobacterota > Campylobacter)
Projected from a reference pathway through KEGG orthologs, so not all of it need apply to this organism.
Class: Metabolism > Amino acid metabolism

Shikimate pathway, phosphoenolpyruvate + erythrose-4P => chorismate (module M00022, complete in this genome)
(1) Phosphoenolpyruvate + D-Erythrose 4-phosphate => 2-Dehydro-3-deoxy-D-arabino-heptonate 7-phosphate. Phosphoenolpyruvate + D-Erythrose 4-phosphate + H2O <=> 2-Dehydro-3-deoxy-D-arabino-heptonate 7-phosphate + Orthophosphate (R01826, EC 2.5.1.54). Catalysed by 3-deoxy-7-phosphoheptulonate synthase: aroG (CLA_0990).
(2) 2-Dehydro-3-deoxy-D-arabino-heptonate 7-phosphate => 3-Dehydroquinate. 2-Dehydro-3-deoxy-D-arabino-heptonate 7-phosphate <=> 3-Dehydroquinate + Orthophosphate (R03083, EC 4.2.3.4). Catalysed by 3-dehydroquinate synthase: aroB (CLA_0696).
(3) 3-Dehydroquinate <=> 3-Dehydroshikimate. 3-Dehydroquinate <=> 3-Dehydroshikimate + H2O (R03084, EC 4.2.1.10). Catalysed by 3-dehydroquinate dehydratase II: aroD (CLA_0230).
(4) 3-Dehydroshikimate <=> Shikimate. Shikimate + NADP+ <=> 3-Dehydroshikimate + NADPH + H+ (R02413, EC 1.1.1.25). Catalysed by shikimate dehydrogenase: aroE (CLA_0492).
(5) Shikimate => Shikimate 3-phosphate. ATP + Shikimate <=> ADP + Shikimate 3-phosphate (R02412, EC 2.7.1.71). Catalysed by shikimate kinase: aroK (CLA_0535).
(6) Shikimate 3-phosphate <=> 5-O-(1-Carboxyvinyl)-3-phosphoshikimate. Phosphoenolpyruvate + Shikimate 3-phosphate <=> Orthophosphate + 5-O-(1-Carboxyvinyl)-3-phosphoshikimate (R03460, EC 2.5.1.19). Catalysed by 3-phosphoshikimate 1-carboxyvinyltransferase: aroA (CLA_1192).
(7) 5-O-(1-Carboxyvinyl)-3-phosphoshikimate => Chorismate. 5-O-(1-Carboxyvinyl)-3-phosphoshikimate <=> Chorismate + Orthophosphate (R01714, EC 4.2.3.5). Catalysed by chorismate synthase: aroC (CLA_1492).

Tyrosine biosynthesis, chorismate => HPP => tyrosine (module M00025, partly present)
(1) Chorismate <=> Prephenate (R01715, EC 5.4.99.5). Catalysed by chorismate mutase / prephenate dehydratase: pheA (CLA_1359).
(2) Prephenate <=> 3-(4-Hydroxyphenyl)pyruvate. Prephenate + NAD+ <=> 3-(4-Hydroxyphenyl)pyruvate + CO2 + NADH + H+ (R01728, EC 1.3.1.12). Catalysed by prephenate dehydrogenase: tyrA (CLA_0216).
(3) 3-(4-Hydroxyphenyl)pyruvate <=> L-Tyrosine. L-Tyrosine + 2-Oxoglutarate <=> 3-(4-Hydroxyphenyl)pyruvate + L-Glutamate (R00734, EC 2.6.1.1, 2.6.1.9). Catalysed by aspartate aminotransferase: aspB (CLA_0583); histidinol-phosphate aminotransferase: hisC (CLA_1358).

Further reactions
- 1-(2-Carboxyphenylamino)-1-deoxy-D-ribulose 5-phosphate <=> Indoleglycerol phosphate. 1-(2-Carboxyphenylamino)-1-deoxy-D-ribulose 5-phosphate <=> Indoleglycerol phosphate + CO2 + H2O (R03508, EC 4.1.1.48). Catalysed by indole-3-glycerol phosphate synthase: CLA_0926.
- Indoleglycerol phosphate <=> L-Tryptophan. L-Serine + Indoleglycerol phosphate <=> L-Tryptophan + D-Glyceraldehyde 3-phosphate + H2O (R02722, EC 4.2.1.20). Catalysed by tryptophan synthase beta chain: trpB (CLA_1344).
- Prephenate => Phenylpyruvate. Prephenate <=> Phenylpyruvate + H2O + CO2 (R01373, EC 4.2.1.51). Catalysed by chorismate mutase / prephenate dehydratase: pheA.
- Phenylpyruvate <=> L-Phenylalanine. L-Phenylalanine + 2-Oxoglutarate <=> Phenylpyruvate + L-Glutamate (R00694, EC 2.6.1.1, 2.6.1.9). Catalysed by aspartate aminotransferase: aspB; histidinol-phosphate aminotransferase: hisC.
- L-Arogenate => L-Phenylalanine. L-Arogenate <=> L-Phenylalanine + H2O + CO2 (R00691, EC 4.2.1.51). Catalysed by chorismate mutase / prephenate dehydratase: pheA.
- Indoleglycerol phosphate <=> Indole. Indoleglycerol phosphate <=> Indole + D-Glyceraldehyde 3-phosphate (R02340, EC 4.2.1.20). Catalysed by tryptophan synthase beta chain: trpB.
- Indole => L-Tryptophan. L-Serine + Indole <=> L-Tryptophan + H2O (R00674, EC 4.2.1.20). Catalysed by tryptophan synthase beta chain: trpB.

Modules complete in this genome
- Shikimate pathway, phosphoenolpyruvate + erythrose-4P => chorismate (M00022)
